Pathway: mercaptolactate-cysteine disulfiduria pathway
Species: Heterocephalus glaber
Database: Rat Genome Database Pathway Ontology annotations
Description: An autosomal condition resulting from alterations in cysteine metabolism due to defects in the enzyme mercaptopyruvate sulfurtransferase.
Identifier: PW:0002568
Synonyms: mixed disulfiduria pathway
Parent terms: is a inborn error of amino acid metabolism pathway
Evidence codes: ISO sequence orthology

Genes annotated directly: ISO from SMPDB (8):
- Cars1 (cysteinyl-tRNA synthetase 1)
- Cdo1 (cysteine dioxygenase type 1)
- Cth (cystathionine gamma-lyase)
- Ctns (cystinosin, lysosomal cystine transporter)
- Gclc (glutamate-cysteine ligase catalytic subunit)
- Gclm (glutamate-cysteine ligase modifier subunit)
- Got1 (glutamic-oxaloacetic transaminase 1)
- Mpst (mercaptopyruvate sulfurtransferase)
